Glutathione metabolism in Lutibacter oceani

Class: Sulfur metabolism. Proteins placed by automatic annotation (unreviewed entries).

Member: glutathione gamma-glutamate hydrolase (EC 3.4.19.13); gamma-glutamyltransferase (EC 2.3.2.2). Genes: BX611_0798 (A0A3D9RUI2)
  glutathione + H2O = L-cysteinylglycine + L-glutamate [RHEA:28807]
  an S-substituted glutathione + H2O = an S-substituted L-cysteinylglycine + L-glutamate [RHEA:59468]
  an N-terminal (5-L-glutamyl)-[peptide] + an alpha-amino acid = 5-L-glutamyl amino acid + an N-terminal L-alpha-aminoacyl-[peptide] [RHEA:23904]
Member: glutathione gamma-glutamate hydrolase (EC 3.4.19.13); gamma-glutamyltransferase (EC 2.3.2.2). Genes: BX611_2653 (A0A3D9RJ52)
  an S-substituted glutathione + H2O = an S-substituted L-cysteinylglycine + L-glutamate [RHEA:59468]
  glutathione + H2O = L-cysteinylglycine + L-glutamate [RHEA:28807]
  an N-terminal (5-L-glutamyl)-[peptide] + an alpha-amino acid = 5-L-glutamyl amino acid + an N-terminal L-alpha-aminoacyl-[peptide] [RHEA:23904]
